Organism: Paramecium tetraurelia. Proteins placed by automatic annotation (unreviewed entries).

Other members. Genes: GSPATT00027630001 (A0BDI4), GSPATT00031576001 (A0BS28), GSPATT00032795001 (A0BWM6), GSPATT00020113001 (A0DTR4), GSPATT00022345001 (A0E1K8), GSPATT00025396001 (A0EBJ5)

Pathway: phosphatidylethanolamine biosynthesis (phospholipid metabolism) in Paramecium tetraurelia.
